Organism: Bos taurus

Inferred computationally, by protein orthology, from the curated human pathway; names of forms and residue numbers follow that pathway's proteins.

Steps in order:

Step 1: Formation of eIF2:GDP:eIF2B intermediate
Inputs: eIF2:GDP + eIF2B subunits complex
Outputs: eIF2:GDP: eIF2B
Takes place in: cytosol
Where:
  eIF2:GDP = complex of EIF2S1:EIF2S2:EIF2S3, GDP
  EIF2S1:EIF2S2:EIF2S3 = complex of EIF2S1, EIF2S3, EIF2S2
  eIF2B subunits complex = complex of EIF2B3, EIF2B4, EIF2B1, EIF2B2, EIF2B5
  eIF2:GDP: eIF2B = complex of EIF2S1:EIF2S2:EIF2S3, GDP, eIF2B subunits complex
PMID: 3356695, 2491852
Followed by: step 2

Step 2: eIF2 activation
Inputs: GTP + eIF2:GDP: eIF2B
Outputs: eIF2:GTP + GDP + eIF2B subunits complex
Takes place in: cytosol
Catalysed by: eIF2B subunits complex, translation initiation factor activity
Where:
  eIF2:GTP = complex of EIF2S1:EIF2S2:EIF2S3, GTP
PMID: 3356695, 2491852
Leads on, in another pathway, to: Met-tRNAi binds to eIF2:GTP to form the ternary complex

Participating genes (8): EIF2B1, EIF2B2, EIF2B3, EIF2B4, EIF2B5, EIF2S1, EIF2S2, EIF2S3

Name of the pathway: Recycling of eIF2:GDP
Reactome R-BTA-72731

Part of: Cap-dependent Translation Initiation

PMID: 7063012